Pathway: Pyruvate metabolism - Microbacterium horticulturae
KEGG pathway mhot00620
Organism: Microbacterium horticulturae (Prokaryotes > Bacteria > Actinomycetota > Microbacterium)
Projected from a reference pathway through KEGG orthologs, so not all of it need apply to this organism.
Only part of this genome's gene assignments is listed here.
Class: Metabolism > Carbohydrate metabolism

Pyruvate oxidation, pyruvate => acetyl-CoA (module M00307, complete in this genome):
1. Pyruvate + Thiamin diphosphate => 2-(alpha-Hydroxyethyl)thiamine diphosphate. Pyruvate + Thiamin diphosphate <=> 2-(alpha-Hydroxyethyl)thiamine diphosphate + CO2 (R00014, EC 1.2.4.1). Catalysed by pyruvate dehydrogenase E1 component subunit alpha: PU630_02205; pyruvate dehydrogenase E1 component: aceE (PU630_07590).
2. 2-(alpha-Hydroxyethyl)thiamine diphosphate + Enzyme N6-(lipoyl)lysine <=> [Dihydrolipoyllysine-residue acetyltransferase] S-acetyldihydrolipoyllysine + Thiamin diphosphate (R03270, EC 1.2.4.1). Catalysed by pyruvate dehydrogenase E1 component subunit alpha: PU630_02205; pyruvate dehydrogenase E1 component: aceE.
3. [Dihydrolipoyllysine-residue acetyltransferase] S-acetyldihydrolipoyllysine <=> Acetyl-CoA + Enzyme N6-(dihydrolipoyl)lysine. Acetyl-CoA + Enzyme N6-(dihydrolipoyl)lysine <=> CoA + [Dihydrolipoyllysine-residue acetyltransferase] S-acetyldihydrolipoyllysine (R02569, EC 2.3.1.12). Catalysed by pyruvate dehydrogenase E2 component (dihydrolipoyllysine-residue acetyltransferase): PU630_02195.
* Alternative to steps 1-3: Pyruvate => Acetyl-CoA. Pyruvate + CoA + NAD+ <=> Acetyl-CoA + CO2 + NADH + H+ (R00209, EC 1.2.1.104). Catalysed by pyruvate dehydrogenase E1 component subunit alpha: PU630_02205; pyruvate dehydrogenase E1 component: aceE; dihydrolipoyl dehydrogenase: lpdA (PU630_06170), lpdA (PU630_07815); pyruvate dehydrogenase E2 component (dihydrolipoyllysine-residue acetyltransferase): PU630_02195.
4. Enzyme N6-(dihydrolipoyl)lysine <=> Enzyme N6-(lipoyl)lysine. Enzyme N6-(dihydrolipoyl)lysine + NAD+ <=> Enzyme N6-(lipoyl)lysine + NADH + H+ (R07618, EC 1.8.1.4). Catalysed by dihydrolipoyl dehydrogenase: lpdA.

Further reactions:
* Phosphoenolpyruvate => Oxaloacetate. Orthophosphate + Oxaloacetate <=> H2O + Phosphoenolpyruvate + CO2 (R00345, EC 4.1.1.31). Catalysed by phosphoenolpyruvate carboxylase: PU630_10185.
* Acetyl-CoA <=> Acetyl phosphate. Acetyl-CoA + Orthophosphate <=> CoA + Acetyl phosphate (R00230, EC 2.3.1.8). Catalysed by phosphate acetyltransferase: pta (PU630_04210).
* Phosphoenolpyruvate => Pyruvate. ATP + Pyruvate <=> ADP + Phosphoenolpyruvate (R00200, EC 2.7.1.40). Catalysed by pyruvate kinase: pyk (PU630_08375).
* Acetate <=> Acetyl adenylate. ATP + Acetate <=> Diphosphate + Acetyl adenylate (R00316, EC 6.2.1.1). Catalysed by acetyl-CoA synthetase: acs (PU630_04360).
* Acetyl adenylate <=> Acetyl-CoA. Acetyl adenylate + CoA <=> AMP + Acetyl-CoA (R00236, EC 6.2.1.1). Catalysed by acetyl-CoA synthetase: acs.
* Acetyl-CoA => (S)-Malate. (S)-Malate + CoA <=> Acetyl-CoA + H2O + Glyoxylate (R00472, EC 2.3.3.9). Catalysed by malate synthase: aceB (PU630_03780).
* Acetyl-CoA => alpha-Isopropylmalate. alpha-Isopropylmalate + CoA <=> Acetyl-CoA + 3-Methyl-2-oxobutanoic acid + H2O (R01213, EC 2.3.3.13). Catalysed by 2-isopropylmalate synthase: leuA (PU630_07460).
* Phosphoenolpyruvate => Pyruvate. Nucleoside triphosphate + Pyruvate <=> NDP + Phosphoenolpyruvate (R02320, EC 2.7.1.40). Catalysed by pyruvate kinase: pyk.
* Oxaloacetate <=> Phosphoenolpyruvate. GTP + Oxaloacetate <=> GDP + Phosphoenolpyruvate + CO2 (R00431, EC 4.1.1.32). Catalysed by phosphoenolpyruvate carboxykinase (GTP): PU630_12230.
* Oxaloacetate <=> Phosphoenolpyruvate. ITP + Oxaloacetate <=> IDP + Phosphoenolpyruvate + CO2 (R00726, EC 4.1.1.32). Catalysed by phosphoenolpyruvate carboxykinase (GTP): PU630_12230.
* (S)-Malate <=> Oxaloacetate. (S)-Malate + FAD <=> Oxaloacetate + FADH2 (R01257, EC 1.1.5.4). Catalysed by malate dehydrogenase (quinone): mqo (PU630_04270).
* Ethanol <=> Acetaldehyde. Ethanol + NAD+ <=> Acetaldehyde + NADH + H+ (R00754, EC 1.1.1.1). Catalysed by alcohol dehydrogenase, propanol-preferring: adhP (PU630_04065).

Modules complete in this genome:
* Phosphate acetyltransferase-acetate kinase pathway, acetyl-CoA => acetate (M00579)
* Pyruvate oxidation, pyruvate => acetyl-CoA (M00307)
